# cell wall > pectin synthesis

Organism: Physcomitrium patens
Source: MapMan bin assignment (MapMan 3, cosmoss V1.6)

cell wall > pectin synthesis > homogalacturonan (3):
- Pp1s128_25V6.1
- Pp1s251_8V6.1
- Pp1s21_294V6.1

cell wall > pectin synthesis > rhamnogalacturonan II (1):
- Pp1s19_296V6.1

Identifier: 10.4
Parent bin: cell wall
Child terms with annotated genes: cell wall > pectin synthesis > homogalacturonan (3); cell wall > pectin synthesis > rhamnogalacturonan II (1)
